Organism: Acidipropionibacterium acidipropionici ATCC 4875, genome GCF_000310065.1 (Actinomycetota); 10 of 21 orthologous groups of one pathway present.

- TufA, Translation elongation factor EF-Tu, a GTPase (COG0050): PACID_RS12655 (WP_015071256.1, 397 aa)
- Pth, Peptidyl-tRNA hydrolase (COG0193; EC 3.1.1.29): PACID_RS04870 (WP_015069741.1, 200 aa)
- PrfA, Protein chain release factor RF1 (COG0216): PACID_RS09650 (WP_028700577.1, 350 aa)
- Efp, Translation elongation factor P (EF-P)/translation initiation factor 5A (eIF-5A) (COG0231): PACID_RS08705 (WP_015070480.1, 189 aa)
- Tsf, Translation elongation factor EF-Ts (COG0264): PACID_RS10845 (WP_015070892.1, 270 aa)
- InfC, Translation initiation factor IF-3 (COG0290): PACID_RS04975 (WP_232823201.1, 235 aa)
- InfA, Translation initiation factor IF-1 (COG0361): PACID_RS12445 (WP_015071212.1, 73 aa)
- FusA, Translation elongation factor EF-G, a GTPase (COG0480): PACID_RS12660 (WP_015071258.1, 698 aa)
- InfB, Translation initiation factor IF-2, a GTPase (COG0532): PACID_RS10730 (WP_015070869.1, 999 aa)
- PrfB, Protein chain release factor PrfB (COG1186): PACID_RS08255 (WP_051143517.1, 145 aa), PACID_RS10015 (WP_015070734.1, 368 aa)
Not found in this genome: SUI1 (COG0023), SUI2 (COG1093), GCD2 (COG1184), eRF1 (COG1503), GCD7 (COG1601), TIF6 (COG1976), EFB1 (COG2092), SelB (COG3276), PrfC (COG4108), TEF1 (COG5256), GCD11 (COG5257)

Pathway or system: Translation factors.
